Organism: Scandinavium goeteborgense. Proteins placed by automatic annotation (unreviewed entries).

Sub-pathway: protein N(6)-(lipoyl)lysine from octanoyl-[acyl-carrier-protein]
Step 1 of 2: lipoyl(octanoyl) transferase (EC 2.3.1.181). Genes: lipB (EC847_12042, A0A4R6E0I9)
  octanoyl-[ACP] + L-lysyl-[protein] = N(6)-octanoyl-L-lysyl-[protein] + holo-[ACP] + H(+) [RHEA:17665]
Step 2 of 2: lipoyl synthase (EC 2.8.1.8). Genes: lipA (EC847_12040, A0A4V3BMI1)
  [[Fe-S] cluster scaffold protein carrying a second [4Fe-4S](2+) cluster] + N(6)-octanoyl-L-lysyl-[protein] + 2 oxidized [2Fe-2S]-[ferredoxin] + 2 S-adenosyl-L-methionine + 4 H(+) = [[Fe-S] cluster scaffold protein] + N(6)-[(R)-dihydrolipoyl]-L-lysyl-[protein] + 4 Fe(3+) + 2 hydrogen sulfide + 2 5'-deoxyadenosine + 2 L-methionine + 2 reduced [2Fe-2S]-[ferredoxin] [RHEA:16585]

Pathway: protein lipoylation via endogenous pathway (protein modification) in Scandinavium goeteborgense.
